# A6HGE1
Organism: Rattus norvegicus (translated from human by orthology)
Identifier: A6HGE1

Regulation collected from pathway and interaction resources:
A6HC66 regulates transcription of A6HGE1 [HTRIdb; PMID 19828020]
Binding partners, no direction known: A0A0G2K9I8 [HPRD, SPIKE; PMID 16169070, 17145710]; A0A8I5ZKM2 [HPRD, SPIKE; PMID 16169070]; A6HBA4 [HPRD, SPIKE; PMID 16169070, 16713569]; A6HDR5 [HINT, IntAct, Lit-BM-17; PMID 33707221, 33902107, 33958484, 33961781, 35271311, 20211142, 26186194]; A6I5R7 [HPRD, SPIKE; PMID 16169070]; A6IK16 [HPRD, IntAct, Lit-BM-17, SPIKE; PMID 15383276, 32814053, 16713569]; A6J311 [HPRD, SPIKE; PMID 16169070]; A6J9I8 [HINT, SPIKE; PMID 14576168, 15175163, 33961781, 35271311, 17145710]; A6JV08 [HINT, SPIKE; PMID 14576168, 15175163, 24882805, 33961781, 35271311, 17145710]; A6JXQ0 [HPRD, SPIKE; PMID 16169070]; A6KIE5 [HPRD, SPIKE; PMID 16169070]; A6KIJ0 [HINT, SPIKE; PMID 32707033, 33961781, 35271311, 17145710]; Ascc2 [HPRD, SPIKE; PMID 16169070]; Cacnb4 [HPRD, SPIKE; PMID 16169070]; Cct7 [HPRD, SPIKE; PMID 16169070]; Cpe [HPRD, SPIKE; PMID 16169070]; Dnm1 [HPRD, SPIKE; PMID 16169070]; Eef1g [HPRD, SPIKE; PMID 16169070]; Egr2 [HPRD, SPIKE; PMID 16169070]; Epn1 [HPRD, SPIKE; PMID 16169070]; Erh [HPRD, SPIKE; PMID 16169070]; Gadd45g [HPRD, Lit-BM-17, SPIKE; PMID 15383276, 16713569]; Hgh1 [HPRD, SPIKE; PMID 16169070, 17145710]; Hmox2 [HPRD, SPIKE; PMID 16169070]; Hnrnpul1 [HPRD, SPIKE; PMID 16169070]; Lypla2 [HPRD, SPIKE; PMID 16169070]; Mafg [HPRD, SPIKE; PMID 16169070]; Med14 [HINT, SPIKE; PMID 33707221, 33902107, 33958484, 35271311, 36201575, 17145710]; Med18 [HINT, HPRD; PMID 14576168, 14638676, 33961781, 35271311]; Med26 [HINT, SPIKE; PMID 15175163, 21729782, 33958484, 35271311, 36201575, 17145710]
Binding partners, no direction known: Med8 [HINT, HPRD; PMID 33707221, 33902107, 33958484, 35271311, 36201575, 12149480]; Med9 [HINT, HPRD, SPIKE; PMID 14638676, 15175163, 35271311, 17145710]; Mob4 [HPRD, SPIKE; PMID 16169070]; Orai2 [HPRD, SPIKE; PMID 16169070]; Pafah1b3 [HPRD, SPIKE; PMID 16169070]; Pmf1 [HPRD, SPIKE; PMID 16169070]; Prmt1 [HPRD, SPIKE; PMID 16169070, 17145710]; Psmd11 [HPRD, SPIKE; PMID 16169070]; Rfc5 [HPRD, SPIKE; PMID 16169070]; Rpa2 [HPRD, SPIKE; PMID 16169070]; Sat1 [HPRD, SPIKE; PMID 16169070]; Selenbp1 [HPRD, Lit-BM-17, SPIKE; PMID 16169070, 21900206]; Serpinb9 [HPRD, SPIKE; PMID 16169070]; Serpinb9b [HPRD, SPIKE; PMID 16169070]; Serpinb9d [HPRD, SPIKE; PMID 16169070]; Tgif1 [HPRD, SPIKE; PMID 16169070]; Tinagl1 [HPRD, SPIKE; PMID 16169070, 17145710]; Tle5 [HPRD, SPIKE; PMID 16169070, 16713569]; Ube2b [HPRD, SPIKE; PMID 16169070]; Wdcp [HPRD, SPIKE; PMID 16169070, 17145710]; Zbtb45 [HPRD, SPIKE; PMID 16169070]